2172545.9 (emmamglass/ProbioticsAndWomensHealth): Nicotinate and nicotinamide metabolism
Organism: Streptococcus halitosis
15 reactions and 17 genes.
The model file names no subsystems; reactions are grouped by the subsystem or pathway that their identifiers have in BiGG, VMH, KEGG or MetaCyc, so a group may be only a fragment of its pathway.
Identifiers like saga:M5M_19155 are KEGG genes, often of other species, which seem to stand in for this genome's matching genes.

1. Quinolinate Synthase (rxn20661_c), EC 2.5.1.72
   Iminoaspartate + Glycerone-phosphate => Quinolinate + 2 H2O + Phosphate + H+  (cytosol)
   Genes: saga:M5M_19155

2. NAD diphosphatase (rxn38181_c), EC 3.6.1.22, 3.6.1.9
   H2O + NAD => AMP + 2 H+ + Nicotinamide ribonucleotide  (cytosol)
   Genes: csto:CGC58_10520 or pit:PIN17_A1180

3. Atp:Nicotinamide-Nucleotide Adenylyltransferase, Nucleus (rxn35311_c), EC 2.7.7.1, 2.7.7.18
   Nicotinamide ribonucleotide + ATP <=> NAD + PPi  (cytosol)
   Genes: stv:V470_07630 or smf:Smon_0517 or mul:MUL_3692 or obj:EIO64_03080 or sgw:D7D53_09325

4. Nicotinamide ribonucleotide phosphohydrolase (rxn30860_c), EC 3.1.3.5
   H2O + Nicotinamide ribonucleotide <=> Phosphate + N-Ribosylnicotinamide  (cytosol)
   Genes: hip:CGSHiEE_04680

5. N-Ribosylnicotinamide:orthophosphate ribosyltransferase (rxn01646_c), EC 2.4.2.1
   N-Ribosylnicotinamide + Phosphate <=> Nicotinamide + H+ + Ribose 1-phosphate  (cytosol)
   Genes: smb:smi_0879 or sor:SOR_1186

6. Nicotinamidase (rxn38280_c), EC 3.5.1.19, 3.5.1.4
   H2O + Nicotinamide <=> NH3 + Niacin  (cytosol)
   Genes: tep:TepRe1_1603

7. Nicotinate D-ribonucleoside:orthophosphate ribosyltransferase (rxn01647_c), EC 2.4.2.1
   Nicotinate D-ribonucleoside + Phosphate <=> Niacin + H+ + Ribose 1-phosphate  (cytosol)
   Genes: smb:smi_0879 or sor:SOR_1186

8. Nicotinate Phosphoribosyltransferase (rxn31946_c), EC 2.4.2.11
   Nicotinate ribonucleotide + PPi <=> PRPP + Niacin  (cytosol)
   Genes: aaxa:NCTC10138_01451 or spng:HMPREF1038_01407

9. ATP:N-ribosylnicotinamide 5'-phosphotransferase (rxn01671_c), EC 2.7.1.22
   ATP + N-Ribosylnicotinamide <=> ADP + H+ + Nicotinamide ribonucleotide  (cytosol)
   Genes: smf:Smon_0517 or sgw:D7D53_09325

10. Nicotinamide-D-ribonucleotide amidohydrolase (rxn01669_c), EC 3.5.1.42
   H2O + Nicotinamide ribonucleotide <=> NH3 + Nicotinate ribonucleotide  (cytosol)
   Genes: sor:SOR_1706

11. Atp:Nicotinamide-Nucleotide Adenylyltransferase, Nucleus (rxn35310_c), EC 2.7.7.1, 2.7.7.18
   ATP + Nicotinate ribonucleotide => Deamido-NAD + PPi  (cytosol)
   Genes: stv:V470_07630 or smf:Smon_0517 or mul:MUL_3692 or obj:EIO64_03080 or sgw:D7D53_09325

12. Nad(+) Synthetase (rxn32216_c), EC 6.3.1.5, 6.3.5.1
   ATP + NH3 + Deamido-NAD => NAD + PPi + AMP + 2 H+  (cytosol)
   Genes: sor:SOR_0679

13. Deamino-NAD+ nucleotidohydrolase (rxn02154_c), EC 3.6.1.22, 3.6.1.9
   H2O + Deamido-NAD <=> AMP + 2 H+ + Nicotinate ribonucleotide  (cytosol)
   Genes: csto:CGC58_10520 or pit:PIN17_A1180

14. Nicotinate D-ribonucleotide phosphohydrolase (rxn02400_c), EC 3.1.3.5
   H2O + Nicotinate ribonucleotide => Phosphate + Nicotinate D-ribonucleoside  (cytosol)
   Genes: hip:CGSHiEE_04680

15. Rxnbwi-19.X (rxn38696_c), EC 2.7.1.23
   ATP + NAD <=> NADP + ADP + H+  (cytosol)
   Genes: strn:SNAG_0952

Genes: smb:smi_0879, sor:SOR_1186, aaxa:NCTC10138_01451, spng:HMPREF1038_01407, tep:TepRe1_1603, stv:V470_07630, smf:Smon_0517, mul:MUL_3692, obj:EIO64_03080, sgw:D7D53_09325, hip:CGSHiEE_04680, sor:SOR_0679, sor:SOR_1706, saga:M5M_19155, csto:CGC58_10520, pit:PIN17_A1180, strn:SNAG_0952